UMP biosynthesis via de novo pathway in Amedibacillus dolichus

Class: Pyrimidine metabolism. Proteins placed by automatic annotation (unreviewed entries).

Sub-pathway: (S)-dihydroorotate from bicarbonate
Step 1 of 3: carbamoyl-phosphate synthase (glutamine-hydrolyzing) (EC 6.3.5.5); glutaminase (EC 3.5.1.2). Genes: carA (DWZ83_00515, A0A415PRK0)
  hydrogencarbonate + L-glutamine + 2 ATP + H2O = carbamoyl phosphate + L-glutamate + 2 ADP + phosphate + 2 H(+) [RHEA:18633]
  L-glutamine + H2O = L-glutamate + NH4(+) [RHEA:15889]
Step 1 of 3: carbamoyl-phosphate synthase (glutamine-hydrolyzing) (EC 6.3.5.5); carbamoyl-phosphate synthase (ammonia) (EC 6.3.4.16). Genes: carB (DWZ83_00510, A0A415PRJ5)
  hydrogencarbonate + L-glutamine + 2 ATP + H2O = carbamoyl phosphate + L-glutamate + 2 ADP + phosphate + 2 H(+) [RHEA:18633]
  hydrogencarbonate + NH4(+) + 2 ATP = carbamoyl phosphate + 2 ADP + phosphate + 2 H(+) [RHEA:18029]
Step 2 of 3: aspartate carbamoyltransferase (EC 2.1.3.2). Genes: pyrB (DWZ83_00525, A0A415PRR8)
  carbamoyl phosphate + L-aspartate = N-carbamoyl-L-aspartate + phosphate + H(+) [RHEA:20013]

Sub-pathway: orotate from (S)-dihydroorotate (NAD(+) route)
Step 1 of 1: dihydroorotate dehydrogenase (NAD(+)) (EC 1.3.1.14). Genes: pyrD (DWZ83_00500, A0A415PRR7)
  (S)-dihydroorotate + NAD(+) = orotate + NADH + H(+) [RHEA:13513]
  (S)-dihydroorotate + A = orotate + AH2 [RHEA:18073]

Sub-pathway: UMP from orotate
Step 2 of 2: orotidine-5'-phosphate decarboxylase (EC 4.1.1.23). Genes: pyrF (DWZ83_00495, A0A415PRJ9)
  orotidine 5'-phosphate + H(+) = UMP + CO2 [RHEA:11596]
